Organism: Arabidopsis thaliana
Source: PlantRegMap
Method: promoter scan with the factor's binding motif, no further support

Genes with the motif in their promoter (633):
ABC4, ABCF2, ACS8, ACYB-2, ADH1, AGL51, AGL56, AGL78, AGL97, AK-HSDH I, ALAAT2, ARP, ASHR2, AT1G02330, AT1G02540, AT1G02550, AT1G02575, AT1G03350, AT1G03660, AT1G04540, AT1G05220, AT1G05670, AT1G05700, AT1G05925, AT1G05930,
AT1G07500, AT1G07860, AT1G09400, AT1G09410, AT1G09870, AT1G10320, AT1G10330, AT1G10790, AT1G11572, AT1G11640, AT1G12020, AT1G12850, AT1G12855, AT1G14315, AT1G14688, AT1G15385, AT1G15680, AT1G17310, AT1G17430, AT1G17510, AT1G17960, AT1G18060, AT1G18170, AT1G21529, AT1G21990,
AT1G22290, AT1G22910, AT1G23037, AT1G24080, AT1G24090, AT1G24159, AT1G24220, AT1G26410, AT1G27000, AT1G27270, AT1G28510, AT1G28610, AT1G28690, AT1G30580, AT1G32030, AT1G32250, AT1G32375, AT1G32570, AT1G33290, AT1G33820, AT1G34070, AT1G34795, AT1G34825, AT1G34830, AT1G34910,
AT1G35030, AT1G35040, AT1G35330, AT1G36745, AT1G46912, AT1G46984, AT1G47680, AT1G48700, AT1G48912, AT1G48953, AT1G49140, AT1G49150, AT1G49405, AT1G49900, AT1G49980, AT1G50220, AT1G50390, AT1G50400, AT1G50680, AT1G50870, AT1G50890, AT1G50930, AT1G51120, AT1G51890, AT1G51900,
AT1G52330, AT1G52430, AT1G53815, AT1G53820, AT1G55152, AT1G55160, AT1G55365, AT1G55390, AT1G56085, AT1G56540, AT1G57565, AT1G57690, AT1G57730, AT1G58643, AT1G58936, AT1G59312, AT1G60300, AT1G60995, AT1G61880, AT1G62310, AT1G62820, AT1G62870, AT1G62935, AT1G64850, AT1G65130,
AT1G65140, AT1G65150, AT1G65160, AT1G65170, AT1G65780, AT1G66490, AT1G67020, AT1G67160, AT1G67170, AT1G69030, AT1G69300, AT1G71900, AT1G71940, AT1G73066, AT1G73530, AT1G75260, AT1G75870, AT1G76360, AT1G76910, AT1G76994, AT1G77150, AT1G77340, AT1G77350, AT1G79080, AT1G80140,
AT1G80320, AT1G80470, AT2G02370, AT2G02660, AT2G02890, AT2G03130, AT2G03230, AT2G04050, AT2G05420, AT2G05915, AT2G07213, AT2G07755, AT2G10340, AT2G11651, AT2G12170, AT2G13350, AT2G14800, AT2G16668, AT2G18190, AT2G18340, AT2G18720, AT2G18721, AT2G19630, AT2G19700, AT2G19890,
AT2G20635, AT2G20760, AT2G21630, AT2G22200, AT2G22201, AT2G23830, AT2G23834, AT2G23890, AT2G24370, AT2G24510, AT2G25970, AT2G26800, AT2G27140, AT2G28970, AT2G29220, AT2G29250, AT2G29360, AT2G29820, AT2G30150, AT2G30160, AT2G30780, AT2G30840, AT2G30942, AT2G31410, AT2G31800,
AT2G31810, AT2G33090, AT2G33300, AT2G33796, AT2G33950, AT2G34250, AT2G34610, AT2G35360, AT2G35430, AT2G35880, AT2G36200, AT2G36300, AT2G37320, AT2G38150, AT2G40010, AT2G40020, AT2G40081, AT2G41170, AT2G41473, AT2G41640, AT2G41780, AT2G42670, AT2G44710, AT2G46620, AT2G47720,
AT3G01490, AT3G01572, AT3G02100, AT3G03270, AT3G03930, AT3G04200, AT3G06780, AT3G07850, AT3G07860, AT3G09020, AT3G09330, AT3G09510, AT3G10350, AT3G10760, AT3G10986, AT3G11350, AT3G12190, AT3G13310, AT3G13500, AT3G14730, AT3G15040, AT3G15680, AT3G15870, AT3G18779, AT3G18870,
AT3G18880, AT3G18957, AT3G21130, AT3G21781, AT3G21790, AT3G22121, AT3G22180, AT3G23955, AT3G24780, AT3G24850, AT3G25573, AT3G27331, AT3G27900, AT3G28190, AT3G28610, AT3G29830, AT3G30840, AT3G42155, AT3G43970, AT3G44580, AT3G44755, AT3G44760, AT3G44780, AT3G44810, AT3G46690,
AT3G46700, AT3G47610, AT3G47660, AT3G49230, AT3G50290, AT3G50835, AT3G51190, AT3G52040, AT3G52350, AT3G52610, AT3G52690, AT3G53040, AT3G53490, AT3G55190, AT3G57020, AT3G57970, AT3G58820, AT3G58940, AT3G59160, AT3G59840, AT3G61035, AT3G62310, AT3G62850, AT4G00651, AT4G01355,
AT4G01455, AT4G01533, AT4G01535, AT4G02170, AT4G02230, AT4G02489, AT4G02870, AT4G02930, AT4G04190, AT4G04690, AT4G04925, AT4G05260, AT4G08640, AT4G11410, AT4G11580, AT4G12405, AT4G12735, AT4G13445, AT4G14260, AT4G14276, AT4G15955, AT4G17700, AT4G17713, AT4G18030, AT4G18080,
AT4G19645, AT4G20080, AT4G20250, AT4G21630, AT4G22310, AT4G22320, AT4G22505, AT4G22820, AT4G23515, AT4G23895, AT4G25580, AT4G26350, AT4G27290, AT4G28160, AT4G28790, AT4G30830, AT4G30872, AT4G32785, AT4G33900, AT4G34550, AT4G35733, AT4G36032, AT4G36970, AT4G37685, AT4G38552,
AT4G38560, AT4G39952, AT5G01030, AT5G01150, AT5G01390, AT5G01720, AT5G03020, AT5G03620, AT5G03810, AT5G05420, AT5G05480, AT5G06520, AT5G06890, AT5G06970, AT5G09700, AT5G10190, AT5G10980, AT5G11130, AT5G11370, AT5G11850, AT5G12050, AT5G12070, AT5G12323, AT5G13210, AT5G14495,
AT5G14500, AT5G15390, AT5G17970, AT5G18220, AT5G18490, AT5G19880, AT5G20310, AT5G21080, AT5G22820, AT5G24100, AT5G25280, AT5G25330, AT5G25430, AT5G25475, AT5G26114, AT5G27220, AT5G27247, AT5G27310, AT5G28010, AT5G28780, AT5G31412, AT5G33399, AT5G35631, AT5G37140, AT5G37200,
AT5G37310, AT5G41740, AT5G42053, AT5G42150, AT5G42320, AT5G42490, AT5G43390, AT5G44300, AT5G44690, AT5G44910, AT5G45973, AT5G46013, AT5G46130, AT5G47290, AT5G47300, AT5G48460, AT5G48710, AT5G49600, AT5G49640, AT5G49900, AT5G50550, AT5G50650, AT5G51080, AT5G51360, AT5G52605,
AT5G53100, AT5G53490, AT5G53592, AT5G53742, AT5G54360, AT5G54420, AT5G54450, AT5G54531, AT5G55150, AT5G56370, AT5G57300, AT5G57480, AT5G57570, AT5G57760, AT5G59490, AT5G60250, AT5G60310, AT5G63690, AT5G67550, AT5G67640, AT5MAT, ATB' BETA, ATMG00300, ATMG01340, ATS1,
ATSUV3, AUG3, BAT1, BIGYIN, BIL4, BLOS2, BRXL4, BZIP49, CA2, CASP5, CHX6A, CLPR1, CNGC16, CPISCA, CPK20, CPK5, CSLB02, CUE1, CYP705A12, CYP81D3, CYP81D8, CYP89A2, CYP89A3, CYP89A7, CYP94D2,
CYP98A9, DEG3, DIS1, DREB2C, EDA12, ELF4, EM1, EMB175, emb2004, ENODL7, ERD14, EXLA2, FACE2, FHY1, FLA13, FLA21, FLA6, FT1, ftsh10, FUT10, GAE2, GATA14, GATB, GDCH, GGPS2,
GH9B17, GLP10, GLX2-5, GMI1, GSO2, GSTU23, HEMA2, Hop3, HRGP1, IAA18, IGMT1, ILL5, iPGAM1, JAZ7, KEU, KRP6, LIP1, LUL2, MBF1A, MED6, MEE57, MGT7, MIR169h, MIR172b, MIR399c,
MIRO2, MLP43, MNS2, MOB1-like, MYB86, NAC024, NAC045, NDF5, NDP1, NF-YA7, NFS1, NFU5, NRAMP6, NTRB, NUDT24, OBE2, OCT1, OLEO2, PAD3, PBA1, PBD2, PCAP1, PCS2, PDIL1-3, PDS3,
PERK4, PHB5, PHYB, PIA1, PIRL2, PLL5, PMH1, PMH2, POLD2, PP2-B1, PP2-B10, PP2-B11, PP2-B5, PREP2, PRXIIF, PTR4, PTR6, PUM8, PUP16, RA-5, RACK1C_AT, rbcL, RBL10, RD21A, RHF1A,
RHS6, RKF2, RLP21, RLP28, RLP47, ROC4, ROPGEF13, RPC14, RPN12b, RR20, RRP4, RTFL9, S1P, SAC52, SAR2, SCL13, SCPL7, SCRL1, SEN2, SIGA, SKU5, SOT7, SRD2, SRF1, SRF5,
SRO2, STP11, SUC9, SUS1, TAF11b, TCP5, TET2, TGH, TIL, TIM, TIM10, TOC159, Toc90, TRM82, TSF, TTR1, U1A, UBC23, UBQ12, UGD1, UGLYAH, UGT72E1, UGT73C6, VAG2, WAK2,
WLIM2a, WRKY17, WRKY23, WRKY8, XCP2, XYP1, ZF3, ZR3

Regulon: NAC071 targets
Transcription factor gene: AT4G17980
Family: NAC
Product: NAC domain containing protein 71
